Organism: Thermosediminibacter oceani DSM 16646. Proteins placed by automatic annotation (unreviewed entries).

Other members. Genes: lspA (Toce_1014, D9S2Z9)

Pathway: lipoprotein biosynthesis (signal peptide cleavage) (protein modification) in Thermosediminibacter oceani DSM 16646.
